A KEGG organism pathway
Organism: Gossypium raimondii (Eukaryotes > Plants > Eudicots > Mallow family)
Derived from the reference map by orthology, which does not show that the pathway is active here.

[Reaction sequence 1]
Step 1: D-Glyceraldehyde 3-phosphate + Pyruvate <=> 1-Deoxy-D-xylulose 5-phosphate. Pyruvate + D-Glyceraldehyde 3-phosphate <=> 1-Deoxy-D-xylulose 5-phosphate + CO2 (R05636, EC 2.2.1.7). Catalysed by 1-deoxy-D-xylulose-5-phosphate synthase: 105763564, 105777169, 105790220, 105790221, 105791073, 128031855.
Step 2: 1-Deoxy-D-xylulose 5-phosphate => 2-C-Methyl-D-erythritol 4-phosphate. 2-C-Methyl-D-erythritol 4-phosphate + NADP+ <=> 1-Deoxy-D-xylulose 5-phosphate + NADPH + H+ (R05688, EC 1.1.1.267). Catalysed by 1-deoxy-D-xylulose-5-phosphate reductoisomerase: 105800022, 105801685.
Step 3: 2-C-Methyl-D-erythritol 4-phosphate => 4-(Cytidine 5'-diphospho)-2-C-methyl-D-erythritol. 2-C-Methyl-D-erythritol 4-phosphate + CTP <=> 4-(Cytidine 5'-diphospho)-2-C-methyl-D-erythritol + Diphosphate (R05633, EC 2.7.7.60). Catalysed by 2-C-methyl-D-erythritol 4-phosphate cytidylyltransferase: 105773974.
Step 4: 4-(Cytidine 5'-diphospho)-2-C-methyl-D-erythritol => 2-Phospho-4-(cytidine 5'-diphospho)-2-C-methyl-D-erythritol. 4-(Cytidine 5'-diphospho)-2-C-methyl-D-erythritol + ATP <=> 2-Phospho-4-(cytidine 5'-diphospho)-2-C-methyl-D-erythritol + ADP (R05634, EC 2.7.1.148). Catalysed by 4-diphosphocytidyl-2-C-methyl-D-erythritol kinase: 105793785.
Step 5: 2-Phospho-4-(cytidine 5'-diphospho)-2-C-methyl-D-erythritol => 2-C-Methyl-D-erythritol 2,4-cyclodiphosphate. 2-Phospho-4-(cytidine 5'-diphospho)-2-C-methyl-D-erythritol <=> 2-C-Methyl-D-erythritol 2,4-cyclodiphosphate + CMP (R05637, EC 4.6.1.12). Catalysed by 2-C-methyl-D-erythritol 2,4-cyclodiphosphate synthase: 105788279, 105791388.
Step 6: 2-C-Methyl-D-erythritol 2,4-cyclodiphosphate => 1-Hydroxy-2-methyl-2-butenyl 4-diphosphate. 2-C-Methyl-D-erythritol 2,4-cyclodiphosphate + 2 Reduced ferredoxin <=> 1-Hydroxy-2-methyl-2-butenyl 4-diphosphate + H2O + 2 Oxidized ferredoxin (R08689, EC 1.17.7.1). Catalysed by (E)-4-hydroxy-3-methylbut-2-enyl-diphosphate synthase: 105792385. Alternatively: 1-Hydroxy-2-methyl-2-butenyl 4-diphosphate + H2O + Oxidized flavodoxin <=> 2-C-Methyl-D-erythritol 2,4-cyclodiphosphate + Reduced flavodoxin (R10859, EC 1.17.7.3). Catalysed by (E)-4-hydroxy-3-methylbut-2-enyl-diphosphate synthase: 105792385.
Step 7: 1-Hydroxy-2-methyl-2-butenyl 4-diphosphate => Isopentenyl diphosphate. 1-Hydroxy-2-methyl-2-butenyl 4-diphosphate + 2 Reduced ferredoxin + 2 H+ <=> Isopentenyl diphosphate + 2 Oxidized ferredoxin + H2O (R05884, EC 1.17.7.4). Catalysed by 4-hydroxy-3-methylbut-2-en-1-yl diphosphate reductase: 105762755, 105783187, 105795153.
Step 8: Isopentenyl diphosphate <=> Dimethylallyl diphosphate (R01123, EC 5.3.3.2). Catalysed by isopentenyl-diphosphate Delta-isomerase: 105792720.

[Reaction sequence 2]
Step 1: Acetyl-CoA <=> Acetoacetyl-CoA. 2 Acetyl-CoA <=> CoA + Acetoacetyl-CoA (R00238, EC 2.3.1.9). Catalysed by acetyl-CoA C-acetyltransferase: 105773847, 105803403.
Step 2: Acetoacetyl-CoA + Acetyl-CoA => (S)-3-Hydroxy-3-methylglutaryl-CoA. (S)-3-Hydroxy-3-methylglutaryl-CoA + CoA <=> Acetyl-CoA + H2O + Acetoacetyl-CoA (R01978, EC 2.3.3.10). Catalysed by hydroxymethylglutaryl-CoA synthase: 105765184, 105789162, 105792164.
Step 3: (S)-3-Hydroxy-3-methylglutaryl-CoA => (R)-Mevalonate. (R)-Mevalonate + CoA + 2 NADP+ <=> (S)-3-Hydroxy-3-methylglutaryl-CoA + 2 NADPH + 2 H+ (R02082, EC 1.1.1.34). Catalysed by hydroxymethylglutaryl-CoA reductase (NADPH): 105762693, 105773783, 105780523, 105783325, 105785336, 105795019, 105795020, 105795021, 105795022.
Step 4: (R)-Mevalonate => (R)-5-Phosphomevalonate. ATP + (R)-Mevalonate <=> ADP + (R)-5-Phosphomevalonate (R02245, EC 2.7.1.36). Catalysed by mevalonate kinase: 105761012.
Step 5: (R)-5-Phosphomevalonate => (R)-5-Diphosphomevalonate. ATP + (R)-5-Phosphomevalonate <=> ADP + (R)-5-Diphosphomevalonate (R03245, EC 2.7.4.2). Catalysed by phosphomevalonate kinase: 105764972.
Step 6: (R)-5-Diphosphomevalonate => Isopentenyl diphosphate. ATP + (R)-5-Diphosphomevalonate <=> ADP + Orthophosphate + Isopentenyl diphosphate + CO2 (R01121, EC 4.1.1.33). Catalysed by diphosphomevalonate decarboxylase: 105782280.
Step 7: Isopentenyl diphosphate <=> Dimethylallyl diphosphate. Reaction R01123 (105792720), as in step 8 of reaction sequence 1.

[Reaction sequence 3]
Step 1: Dimethylallyl diphosphate + Isopentenyl diphosphate => Geranyl diphosphate. Dimethylallyl diphosphate + Isopentenyl diphosphate <=> Diphosphate + Geranyl diphosphate (R01658, EC 2.5.1.1). Catalysed by farnesyl diphosphate synthase: 105769428, 105782206; geranylgeranyl diphosphate synthase, type II: 105768457, 105776521, 105776681, 105777798, 105780788, 105785947, 105786444, 105802197, 105803837; geranyl diphosphate synthase: 105775820, 105792176.
Step 2: Geranyl diphosphate + Isopentenyl diphosphate => trans,trans-Farnesyl diphosphate. Geranyl diphosphate + Isopentenyl diphosphate <=> Diphosphate + trans,trans-Farnesyl diphosphate (R02003, EC 2.5.1.10). Catalysed by farnesyl diphosphate synthase: 105769428, 105782206; geranylgeranyl diphosphate synthase, type II: 105768457, 105776521, 105776681, 105777798, 105780788, 105785947, 105786444, 105802197, 105803837.
Step 3: trans,trans-Farnesyl diphosphate + Isopentenyl diphosphate => Geranylgeranyl diphosphate. trans,trans-Farnesyl diphosphate + Isopentenyl diphosphate <=> Diphosphate + Geranylgeranyl diphosphate (R02061, EC 2.5.1.29). Catalysed by geranylgeranyl diphosphate synthase, type II: 105768457, 105776521, 105776681, 105777798, 105780788, 105785947, 105786444, 105802197, 105803837.

[Further reactions]
Isopentenyl phosphate => Isopentenyl diphosphate. ATP + Isopentenyl phosphate <=> ADP + Isopentenyl diphosphate (R10093, EC 2.7.4.26). Catalysed by isopentenyl phosphate kinase: 105783960.
Dimethylallyl diphosphate => Isoprene. Dimethylallyl diphosphate <=> Isoprene + Diphosphate (R08199, EC 4.2.3.27). Catalysed by isoprene synthase: 105780734, 105780735.
1-Hydroxy-2-methyl-2-butenyl 4-diphosphate => Dimethylallyl diphosphate. Dimethylallyl diphosphate + 2 Oxidized ferredoxin + H2O <=> 1-Hydroxy-2-methyl-2-butenyl 4-diphosphate + 2 Reduced ferredoxin + 2 H+ (R08210, EC 1.17.7.4). Catalysed by 4-hydroxy-3-methylbut-2-en-1-yl diphosphate reductase: 105762755, 105783187, 105795153.
Geranyl diphosphate => all-trans-Nonaprenyl diphosphate. Geranyl diphosphate + 7 Isopentenyl diphosphate <=> all-trans-Nonaprenyl diphosphate + 7 Diphosphate (R09250, EC 2.5.1.84). Catalysed by all-trans-nonaprenyl-diphosphate synthase: 105782627, 105798922.
trans,trans-Farnesyl diphosphate => ditrans,polycis-Polyprenyl diphosphate. trans,trans-Farnesyl diphosphate + n Isopentenyl diphosphate <=> ditrans,polycis-Polyprenyl diphosphate + n Diphosphate (R05556, EC 2.5.1.87). Catalysed by ditrans,polycis-polyprenyl diphosphate synthase: 105762752, 105779115, 105779294, 105783706, 105787403, 105799166, 105799941, 105801426, 105803197.
(2E,6E)-Farnesol => trans,trans-Farnesyl phosphate. (2E,6E)-Farnesol + CTP <=> trans,trans-Farnesyl phosphate + CDP (R09849, EC 2.7.1.216). Catalysed by farnesol kinase: 105783806, 105789011.
trans,trans-Farnesyl diphosphate => S-Farnesyl protein. trans,trans-Farnesyl diphosphate + Protein-cysteine <=> S-Farnesyl protein + Diphosphate (R09844, EC 2.5.1.58). Catalysed by protein farnesyltransferase subunit beta: 105798312; protein farnesyltransferase/geranylgeranyltransferase type-1 subunit alpha: 105770666.
S-Farnesyl protein => Protein C-terminal S-farnesyl-L-cysteine. S-Farnesyl protein + H2O <=> Protein C-terminal S-farnesyl-L-cysteine + Peptide (R09845, EC 3.4.24.84). Catalysed by STE24 endopeptidase: 105802730; intramembrane prenyl-peptidase: 105766682, 105797708.
Protein C-terminal S-farnesyl-L-cysteine => Protein C-terminal S-farnesyl-L-cysteine methyl ester. S-Adenosyl-L-methionine + Protein C-terminal S-farnesyl-L-cysteine <=> S-Adenosyl-L-homocysteine + Protein C-terminal S-farnesyl-L-cysteine methyl ester (R04496, EC 2.1.1.100). Catalysed by protein-S-isoprenylcysteine O-methyltransferase: 105764129, 105804388.
Protein C-terminal S-farnesyl-L-cysteine methyl ester => Protein C-terminal S-farnesyl-L-cysteine. Protein C-terminal S-farnesyl-L-cysteine + Methanol <=> Protein C-terminal S-farnesyl-L-cysteine methyl ester + H2O (R09846, EC 3.1.1.-). Catalysed by prenylcysteine alpha-carboxyl methylesterase: 105783542, 105788734.
Farnesylcysteine => 2-trans,6-trans-Farnesal. Farnesylcysteine + Oxygen + H2O <=> 2-trans,6-trans-Farnesal + L-Cysteine + Hydrogen peroxide (R09562, EC 1.8.3.5, 1.8.3.6). Catalysed by prenylcysteine oxidase / farnesylcysteine lyase: 105763575.
(2E,6E)-Farnesol <=> 2-trans,6-trans-Farnesal. (2E,6E)-Farnesol + NAD+ <=> 2-trans,6-trans-Farnesal + NADH + H+ (R10412, EC 1.1.1.354). Catalysed by NAD+-dependent farnesol dehydrogenase: 105769201.
Geranylgeranyl diphosphate => Phytyl diphosphate. Geranylgeranyl diphosphate + 3 H+ + 3 NADPH <=> Phytyl diphosphate + 3 NADP+ (R02063, EC 1.3.1.83). Catalysed by geranylgeranyl diphosphate/geranylgeranyl-bacteriochlorophyllide a reductase: 105788420, 105799295.
Geranylgeranyl diphosphate => all-trans-Nonaprenyl diphosphate. Geranylgeranyl diphosphate + 5 Isopentenyl diphosphate <=> all-trans-Nonaprenyl diphosphate + 5 Diphosphate (R09251, EC 2.5.1.85). Catalysed by all-trans-nonaprenyl-diphosphate synthase: 105782627, 105798922.

[Compounds on the reference map, across all species]
Pyruvate; Acetyl-CoA; D-Glyceraldehyde 3-phosphate; Isopentenyl diphosphate; Dimethylallyl diphosphate; Acetoacetyl-CoA; Geranyl diphosphate; Geranylgeranyl diphosphate; (S)-3-Hydroxy-3-methylglutaryl-CoA; (R)-Mevalonate; trans,trans-Farnesyl diphosphate; (R)-5-Phosphomevalonate; (2E,6E)-Farnesol; (R)-5-Diphosphomevalonate; all-trans-Hexaprenyl diphosphate; cis-1,4-Polyisoprene; 2-trans,6-trans-Farnesal; all-trans-Nonaprenyl diphosphate; all-trans-Octaprenyl diphosphate; all-trans-Heptaprenyl diphosphate; all-trans-Pentaprenyl diphosphate; Protein C-terminal S-farnesyl-L-cysteine; di-trans,poly-cis-Undecaprenyl diphosphate; Protein C-terminal S-farnesyl-L-cysteine methyl ester; Phytyl diphosphate; ditrans,polycis-Polyprenyl diphosphate; Polyprenol; 2-C-Methyl-D-erythritol 4-phosphate; 4-(Cytidine 5'-diphospho)-2-C-methyl-D-erythritol; 2-Phospho-4-(cytidine 5'-diphospho)-2-C-methyl-D-erythritol; 1-Deoxy-D-xylulose 5-phosphate; 2-C-Methyl-D-erythritol 2,4-cyclodiphosphate; 1-Hydroxy-2-methyl-2-butenyl 4-diphosphate; Isoprene; 2-cis,6-trans-Farnesyl diphosphate; all-trans-Decaprenyl diphosphate; trans,octacis-Decaprenyl diphosphate; Farnesylcysteine; 2-cis,6-cis-Farnesyl diphosphate; tritrans,heptacis-Undecaprenyl diphosphate; trans,polycis-Polyprenyl diphosphate; S-Farnesyl protein; trans,trans-Farnesyl phosphate; Isopentenyl phosphate; (R)-Mevalonate 3-phosphate; (R)-Mevalonate 3,5-bisphosphate; trans-Anhydromevalonate 5-phosphate

This pathway is Terpenoid backbone biosynthesis - Gossypium raimondii.
KEGG pathway gra00900
Class: Metabolism > Metabolism of terpenoids and polyketides

Terpenoids, also known as isoprenoids, are a large class of natural products consisting of isoprene (C5) units. There are two biosynthetic pathways, the mevalonate pathway and the non-mevalonate pathway or the MEP/DOXP pathway, for the terpenoid building blocks: isopentenyl diphosphate (IPP) and dimethylallyl diphosphate (DMAPP). The action of prenyltransferases then generates higher-order building blocks: geranyl diphosphate (GPP), farsenyl diphosphate (FPP), and geranylgeranyl diphosphate (GGPP), which are the precursors of monoterpenoids (C10), sesquiterpenoids (C15), and diterpenoids (C20), respectively. Condensation of these building blocks gives rise to the precursors of sterols (C30) and carotenoids (C40). The MEP/DOXP pathway is absent in higher animals and fungi, but in green plants the MEP/DOXP and mevalonate pathways co-exist in separate cellular compartments. The MEP/DOXP pathway, operating in the plastids, is responsible for the formation of essential oil monoterpenes and linalyl acetate, some sesquiterpenes, diterpenes, and carotenoids and phytol. The mevalonate pathway, operating in the cytosol, gives rise to triterpenes, sterols, and most sesquiterpenes.

[Modules complete in this genome]
C10-C20 isoprenoid biosynthesis, bacteria (M00364)
C10-C20 isoprenoid biosynthesis, plants (M00366)
C5 isoprenoid biosynthesis, mevalonate pathway (M00095)
C5 isoprenoid biosynthesis, non-mevalonate pathway (M00096)

[Related pathways]
Glycolysis / Gluconeogenesis; Steroid biosynthesis; Ubiquinone and other terpenoid-quinone biosynthesis; Cysteine and methionine metabolism; N-Glycan biosynthesis; Monoterpenoid biosynthesis; Diterpenoid biosynthesis; Carotenoid biosynthesis; Zeatin biosynthesis; Sesquiterpenoid and triterpenoid biosynthesis
